# Mannose type O-glycan biosynthesis - Corynebacterium minutissimum
KEGG pathway cmin00515
Organism: Corynebacterium minutissimum (Prokaryotes > Bacteria > Actinomycetota > Corynebacterium)
Projected from a reference pathway through KEGG orthologs, so not all of it need apply to this organism.
Class: Metabolism > Glycan biosynthesis and metabolism

## Reactions
Dolichyl phosphate D-mannose + [Protein]-L-serine => (Man)1 (Ser/Thr)1. Dolichyl phosphate D-mannose + [Protein]-L-serine <=> Dolichyl phosphate + G13027 (R07620, EC 2.4.1.109). Catalysed by dolichyl-phosphate-mannose-protein mannosyltransferase: NCTC10288_01688.
